Protein homeostasis > ubiquitin-proteasome system > ubiquitin-fold protein conjugation > Cullin-based ubiquitylation complexes > CUL3-BTB E3 ubiquitin ligase complexes > BTB/POZ substrate adaptor activities > substate adaptor (BPH1)
Panicum hallii, MapMan bin assignment (PLAZA 5.0)

Identifier: 19.2.2.8.2.2.5
Parent bin: Protein homeostasis > ubiquitin-proteasome system > ubiquitin-fold protein conjugation > Cullin-based ubiquitylation complexes > CUL3-BTB E3 ubiquitin ligase complexes > BTB/POZ substrate adaptor activities

Genes assigned to this bin (1):
- Pahal.7G335200
